Pathway: Circadian rhythm - Myotis daubentonii (Daubenton's bat)
KEGG pathway mdt04710
Organism: Myotis daubentonii (Daubenton's bat) (Eukaryotes > Animals > Mammals > Chiroptera)
Derived from the reference map by orthology, which does not show that the pathway is active here.
Class: Organismal Systems > Environmental adaptation

Circadian rhythm is an internal biological clock, which enables to sustain an approximately 24-hour rhythm in the absence of environmental cues. In mammals, the circadian clock mechanism consists of cell-autonomous transcription-translation feedback loops that drive rhythmic, 24-hour expression patterns of core clock components. The first negative feedback loop is a rhythmic transcription of period genes (PER1, PER2, and PER3) and chryptochrome genes (CRY1 and CRY2). PER and CRY proteins form a heterodimer, which acts on the CLOCK/BMAL1 heterodimer to repress its own transcription. PER and CRY proteins are phosphorylated by casein kinase epsilon (CKIepsilon), which leads to degradation and restarting of the cycle. The second loop is a positive feedback loop driven by the CLOCK/BMAL1 heterodimer, which initiates transcription of target genes containing E-box cis-regulatory enhancer sequences.

[Interactions and regulation (reference wiring, genes placed by orthology)]
* RORA/RORB/RORC is linked to NFIL3, BMAL1 and CRY1/CRY2 (relation type not given).
* CREB1 is linked to PER1/PER2/PER3 (relation type not given).
* NR1D1/NR1D2 is linked to NFIL3, BMAL1 and CRY1/CRY2 (relation type not given).
* NFIL3 is linked to RORA/RORB/RORC, NR1D1/NR1D2 and PER1/PER2/PER3 (relation type not given).
* BHLHE40/BHLHE41 is linked to BMAL1 (relation type not given).
* DBP is linked to RORA/RORB/RORC, NR1D1/NR1D2 and PER1/PER2/PER3 (relation type not given).
* The complex of CRY1/CRY2 + PER2 + CSNK1D/CSNK1E is linked to the complex of BMAL1 + CLOCK (relation type not given).
* The complex of BMAL1 + CLOCK is linked to CRY1/CRY2, PER1/PER2/PER3, BHLHE40/BHLHE41, DBP and NR1D1/NR1D2 (relation type not given).
* CSNK1D/CSNK1E is linked to PER1/PER2/PER3 (relation type not given).
* The complex of RBX1 group (RBX1, 132216300 [RBX1], 132217262 [RBX1], 132234256 [RBX1], 132240300 [RBX1], 132212999 [SKP1], 132213002 [SKP1], 132213764 [SKP1], 132213774 [SKP1]) + BTRC/FBXW11 is linked to PER1/PER2/PER3 (relation type not given).
* The complex of RBX1 group + 132235672 [FBXL21] is linked to CRY1/CRY2 (relation type not given).
* 132235672 [FBXL21] is linked to FBXL3 (relation type not given).
* The complex of RBX1 group + FBXL3 is linked to CRY1/CRY2 (relation type not given).
* PRKAA2 group (PRKAA2, PRKAA1, PRKAB2, PRKAB1, PRKAG1, PRKAG3, PRKAG2) is linked to CRY1/CRY2 (relation type not given).

[Genes]
* CLOCK (132218918): circadian locomoter output cycles kaput protein [K02223; EC 2.3.1.48]
* CRY1 (132227065): cryptochrome [K02295]
* CRY2 (132241227): cryptochrome [K02295]
* BMAL1 (132240991): aryl hydrocarbon receptor nuclear translocator-like protein 1 [K02296]
* PER2 (132238413): period circadian protein 2 [K02633]
* 132212999: S-phase kinase-associated protein 1-like [K03094]
* 132213002: S-phase kinase-associated protein 1-like [K03094]
* 132213764: S-phase kinase-associated protein 1-like [K03094]
* 132213774: S-phase kinase-associated protein 1-like [K03094]
* BTRC (132214253): F-box and WD-40 domain protein 1/11 [K03362]
* FBXW11 (132235961): F-box and WD-40 domain protein 1/11 [K03362]
* NR1D1 (132218963): nuclear receptor subfamily 1 group D member 1 [K03728]
* BHLHE40 (132215782): class B basic helix-loop-helix protein 2 [K03729]
* BHLHE41 (132227389): class B basic helix-loop-helix protein 3 [K03730]
* 132216300: E3 ubiquitin-protein ligase RBX1 [K03868; EC 2.3.2.32]
* 132217262: E3 ubiquitin-protein ligase RBX1 [K03868; EC 2.3.2.32]
* RBX1 (132226912): E3 ubiquitin-protein ligase RBX1 [K03868; EC 2.3.2.32]
* 132234256: E3 ubiquitin-protein ligase RBX1 [K03868; EC 2.3.2.32]
* 132240300: E3 ubiquitin-protein ligase RBX1 [K03868; EC 2.3.2.32]
* CREB1 (132238165): cyclic AMP-responsive element-binding protein 1 isoform X1 [K05870]
* PRKAA2 (132231023): 5'-AMP-activated protein kinase, catalytic alpha subunit [K07198; EC 2.7.11.31]
* PRKAA1 (132233733): 5'-AMP-activated protein kinase, catalytic alpha subunit [K07198; EC 2.7.11.31]
* PRKAB2 (132220925): 5'-AMP-activated protein kinase, regulatory beta subunit [K07199]
* PRKAB1 (132221941): 5'-AMP-activated protein kinase, regulatory beta subunit [K07199]
* PRKAG1 (132227537): 5'-AMP-activated protein kinase, regulatory gamma subunit [K07200]
* PRKAG3 (132238243): 5'-AMP-activated protein kinase, regulatory gamma subunit [K07200]
* PRKAG2 (132242601): 5'-AMP-activated protein kinase, regulatory gamma subunit [K07200]
* NR1D2 (132215612): nuclear receptor subfamily 1 group D member 2 [K08531]
* RORA (132236338): RAR-related orphan receptor alpha [K08532]
* RORB (132212002): RAR-related orphan receptor beta [K08533]
* RORC (132221335): RAR-related orphan receptor gamma [K08534]
* CSNK1D (132219236): casein kinase 1, delta [K08959; EC 2.7.11.1]
* CSNK1E (132226969): casein kinase 1, epsilon [K08960; EC 2.7.11.1]
* DBP (132216653): albumin D box-binding protein [K09056]
* NFIL3 (132211785): nuclear factor, interleukin 3 regulated [K09059]
* FBXL3 (132228454): F-box and leucine-rich repeat protein 3 [K10269]
* 132235672: F-box and leucine-rich repeat protein 21 [K10287]
* PER1 (132218038): period circadian protein 1 [K21944]
* PER3 (132231728): period circadian protein 3 [K21945]
